Phosphatidylethanolamine biosynthesis in Hericium alpestre

Class: Phospholipid metabolism. Proteins placed by automatic annotation (unreviewed entries).

Sub-pathway: phosphatidylethanolamine from CDP-diacylglycerol
Step 2 of 2: phosphatidylserine decarboxylase (EC 4.1.1.65). Genes: PSD2 (EWM64_g4977, A0A4Y9ZY82)
  a 1,2-diacyl-sn-glycero-3-phospho-L-serine + H(+) = a 1,2-diacyl-sn-glycero-3-phosphoethanolamine + CO2 [RHEA:20828]

Not placed at a step:
Other members. Genes: EWM64_g8285 (A0A4Y9ZNV0), EWM64_g3463 (A0A4Z0A1G8)
